One subsystem of AGORA2 Bacteroides acidifaciens 1e8A, a genome-scale metabolic model of Bacteroides acidifaciens 1e8A, version 2.01: 25 reactions and 21 genes.

reaction | equation | compartment | EC | gene rule | PMID
4-amino-4-deoxychorismate synthase | chorismate + L-glutamine → 4-amino-4-deoxychorismate + L-glutamate | cytosol | 2.6.1.85 | VK10_RS05425 or VK10_RS05425 or VK10_RS24300 | -
4-aminobenzoate synthase | 4-amino-4-deoxychorismate → 4-Aminobenzoate + H+ + Pyruvate | cytosol | 4.1.3.38 | VK10_RS24305 | -
dihydropteroate synthase | 2-Amino-4-hydroxy-6-hydroxymethyl-7,8-dihydropteridine + 4-Aminobenzoate → Dihydropteroate + H2O | cytosol | 2.5.1.15 | VK10_RS03715 | -
dihydrofolate synthase | ATP + Dihydropteroate + L-glutamate → ADP + 7,8-Dihydrofolate + H+ + phosphate | cytosol | 6.3.2.12 | VK10_RS01830 and VK10_RS01830 | -
dihydrofolate reductase | 7,8-Dihydrofolate + NADP+ ⇌ Folate + NADPH | cytosol | 1.5.1.3 | VK10_RS23095 or VK10_RS24860 | -
Dihydrofolate Reductase | 7,8-Dihydrofolate + H+ + NADPH ⇌ NADP+ + 5,6,7,8-Tetrahydrofolate | cytosol | 1.5.1.3 | VK10_RS23095 or VK10_RS24860 | -
TetrahydrofolateL-glutamate gamma-ligase (ADP-forming) | ATP + L-glutamate + 5,6,7,8-Tetrahydrofolate → ADP + H+ + phosphate + Tetrahydrofolyl-[Glu](2) | cytosol | 6.3.2.17 | VK10_RS01830 and VK10_RS01830 | -
Formate-Tetrahydrofolate Ligase | ATP + Formate + 5,6,7,8-Tetrahydrofolate → 10-Formyltetrahydrofolate + ADP + phosphate | cytosol | 6.3.2.17 | VK10_RS06740 | -
Folylpolyglutamate Synthetase (10Fthf) | 10-Formyltetrahydrofolate + ATP + 4 L-glutamate → 10-formyltetrahydrofolate-[Glu](5) + ADP + 3 H2O + H+ + phosphate | cytosol | 6.3.2.17 | VK10_RS01830 and VK10_RS01830 | -
formyltetrahydrofolate deformylase | 10-Formyltetrahydrofolate + H2O → Formate + H+ + 5,6,7,8-Tetrahydrofolate | cytosol | 3.5.1.10 | VK10_RS00450 | -
Glutamate formiminotransferase (EC 2.1.2.5) @ Glutamate formyltransferase | 5-Formiminotetrahydrofolate + L-glutamate ⇌ N-Formimidoyl-L-glutamate + H+ + 5,6,7,8-Tetrahydrofolate | cytosol | 2.1.2.5 | VK10_RS05940 | -
Methenyltetrahydrofolate Cyclohydrolase | H2O + 5,10-Methenyltetrahydrofolate ⇌ 10-Formyltetrahydrofolate + H+ | cytosol | 3.5.4.9 | VK10_RS06740 or (VK10_RS04690 and VK10_RS04690) | -
dihydropteroate synthase | 2-Amino-4-hydroxy-6-hydroxymethyl-7,8-dihydropteridine diphosphate + 4-Aminobenzoate → Dihydropteroate + Diphosphate | cytosol | 2.5.1.15 | VK10_RS03715 | -
alkaline phosphatase (Dihydroneopterin) | 7,8-dihydroneopterin 3-triphosphate(4-) + 3 H2O → Dihydroneopterin + 2 H+ + 3 phosphate | cytosol | 3.1.3.1 | VK10_RS15325 or VK10_RS09880 | -
dihydroneopterin aldolase | Dihydroneopterin → 2-Amino-4-hydroxy-6-hydroxymethyl-7,8-dihydropteridine + glycolaldehyde | cytosol | 4.1.2.25 | VK10_RS18595 | -
2-amino-4-hydroxy-6-hydroxymethyldihydropteridine diphosphokinase | 2-Amino-4-hydroxy-6-hydroxymethyl-7,8-dihydropteridine + ATP → 2-Amino-4-hydroxy-6-hydroxymethyl-7,8-dihydropteridine diphosphate + AMP + H+ | cytosol | 2.7.6.3 | VK10_RS18270 or VK10_RS02720 | -
Meso-diaminopimelate D-dehydrogenase | meso-2,6-Diaminoheptanedioate + H2O + NADP+ ⇌ H+ + L-2-Amino-6-oxopimelate + NADPH + Ammonium | cytosol | 1.4.1.16 | VK10_RS08120 | -
Formiminotetrahydrofolate Cyclodeaminase (Ec 4.3.1.4) | 5-Formiminotetrahydrofolate + 2 H+ ⇌ 5,10-Methenyltetrahydrofolate + Ammonium | cytosol | 3.2.1.18 | VK10_RS05950 | -
Methylenetetrahydrofolate Dehydrogenase (NADP) | 5,10-Methylenetetrahydrofolate + NADP+ ⇌ 5,10-Methenyltetrahydrofolate + NADPH | cytosol | 1.5.1.5 | VK10_RS04690 and VK10_RS04690 | -
5-Formethyltetrahydrofolate Cyclo-Ligase | 5-formyltetrahydrofolate(2-) + ATP → ADP + 5,10-Methenyltetrahydrofolate + phosphate | cytosol | 6.3.3.2 | VK10_RS02135 | -
methylenetetrahydrofolate reductase NADPH2 | 5-Methyltetrahydrofolate + NADP+ ⇌ 2 H+ + 5,10-Methylenetetrahydrofolate + NADPH | cytosol | 1.5.1.20 | VK10_RS14645 | -
GTP 7, 8-8, 9-Dihydrolase | GTP + H2O → Formamidopyrimidine nucleoside triphosphate | cytosol | 3.5.4.16 | VK10_RS03435 | -
Formamidopyrimidine Nucleoside Triphosphate 7, 8-8, 9-Dihydrolase | Formamidopyrimidine nucleoside triphosphate + H2O → 2,5-Diaminopyrimidine nucleoside triphosphate + Formate + H+ | cytosol | 3.5.4.16 | VK10_RS03435 | -
GTP 7, 8-8, 9-Dihydrolase | 2,5-Diaminopyrimidine nucleoside triphosphate → 2,5-Diamino-6-(5-triphosphoryl-3,4-trihydroxy-2-oxopentyl)- amino-4-oxopyrimidine | cytosol | 3.5.4.16 | VK10_RS03435 | -
2-Amino-4-Hydroxy-6- (Erythro-1, 2, 3-Trihydroxypropyl) Dihydropteridine Triphosphate 7, 8-8, 9-Dihydrolase | 7,8-dihydroneopterin 3-triphosphate(4-) + H2O → 2,5-Diamino-6-(5-triphosphoryl-3,4-trihydroxy-2-oxopentyl)- amino-4-oxopyrimidine | cytosol | 3.5.4.16 | VK10_RS03435 | -

Genes: VK10_RS24305, VK10_RS05425, VK10_RS24300, VK10_RS15325, VK10_RS09880, VK10_RS08120, VK10_RS23095, VK10_RS24860, VK10_RS01830, VK10_RS18595, VK10_RS03715, VK10_RS05950, VK10_RS02135, VK10_RS00450, VK10_RS06740, VK10_RS05940, VK10_RS18270, VK10_RS02720, VK10_RS14645, VK10_RS04690, VK10_RS03435

Subsystem: Folate metabolism